Organism: Paenibacillus kribbensis. Proteins placed by automatic annotation (unreviewed entries).

Member: phosphatidylglycerol--prolipoprotein diacylglyceryl transferase (EC 2.5.1.145). Genes: lgt (B4V02_24430, A0A222WSU4)
  L-cysteinyl-[prolipoprotein] + a 1,2-diacyl-sn-glycero-3-phospho-(1'-sn-glycerol) = an S-1,2-diacyl-sn-glyceryl-L-cysteinyl-[prolipoprotein] + sn-glycerol 1-phosphate + H(+) [RHEA:56712]

Pathway: lipoprotein biosynthesis (diacylglyceryl transfer) (protein modification) in Paenibacillus kribbensis.
